Histidine metabolism in Cyanobacterium aponinum PCC 10605
Subsystem of EMBL GEMs Cyanobacterium aponinum PCC 10605, a genome-scale metabolic model of Cyanobacterium aponinum PCC 10605. It holds 10 reactions and 11 genes.
The model file names no subsystems; reactions are grouped by the subsystem or pathway that their identifiers have in BiGG, VMH, KEGG or MetaCyc, so a group may be only a fragment of its pathway.

- ATP + Alpha-D-Ribose 5-phosphate <-> AMP + H+ + 5-Phospho-alpha-D-ribose 1-diphosphate in the cytosol. Phosphoribosylpyrophosphate synthetase (EC 2.7.6.1), encoded by WP_015217911.1 or WP_015220085.1.
- ATP + 5-Phospho-alpha-D-ribose 1-diphosphate -> Diphosphate + 1-(5-Phosphoribosyl)-ATP in the cytosol. ATP phosphoribosyltransferase (EC 2.4.2.17), encoded by WP_015218433.1.
- H2O + 1-(5-Phosphoribosyl)-ATP -> H+ + Diphosphate + 1-(5-Phosphoribosyl)-AMP in the cytosol. Phosphoribosyl-ATP pyrophosphatase (EC 3.6.1.31), encoded by WP_041922768.1.
- H2O + 1-(5-Phosphoribosyl)-AMP -> 1-(5-Phosphoribosyl)-5-[(5-phosphoribosylamino)methylideneamino]imidazole-4-carboxamide in the cytosol. Phosphoribosyl-AMP cyclohydrolase (EC 3.5.4.19), encoded by WP_041922768.1.
- 1-(5-Phosphoribosyl)-5-[(5-phosphoribosylamino)methylideneamino]imidazole-4-carboxamide <-> 5-[(5-phospho-1-deoxyribulos-1-ylamino)methylideneamino]-1-(5-phosphoribosyl)imidazole-4-carboxamide in the cytosol. 1-(5-phosphoribosyl)-5-[(5-phosphoribosylamino)methylideneamino)imidazole-4-carboxamide isomerase (EC 5.3.1.16), encoded by WP_015218064.1.
- L-Glutamine + 5-[(5-phospho-1-deoxyribulos-1-ylamino)methylideneamino]-1-(5-phosphoribosyl)imidazole-4-carboxamide -> 5-Amino-1-(5-Phospho-D-ribosyl)imidazole-4-carboxamide + D-erythro-1-(Imidazol-4-yl)glycerol 3-phosphate + L-Glutamate + H+ in the cytosol. Imidazole-glycerol-3-phosphate synthase (EC 4.1.3.-), encoded by WP_015220255.1 or WP_015220747.1.
- D-erythro-1-(Imidazol-4-yl)glycerol 3-phosphate -> H2O + 3-(Imidazol-4-yl)-2-oxopropyl phosphate in the cytosol. Imidazoleglycerol-phosphate dehydratase (EC 4.2.1.19), encoded by WP_015217941.1.
- L-Glutamate + 3-(Imidazol-4-yl)-2-oxopropyl phosphate -> 2-Oxoglutarate + L-Histidinol phosphate in the cytosol. Histidinol-phosphate transaminase (EC 2.6.1.9), encoded by WP_015218756.1.
- H2O + L-Histidinol phosphate -> L-Histidinol + Phosphate in the cytosol. Histidinol-phosphatase (EC 3.1.3.15), encoded by WP_015218864.1.
- H2O + L-Histidinol + 2 NAD+ -> 3 H+ + L-Histidine + 2 NADH in the cytosol. Histidinol dehydrogenase (EC 1.1.1.23), encoded by WP_015220252.1.